# Oxidative phosphorylation - Serratia plymuthica AS9
KEGG pathway srr00190
Organism: Serratia plymuthica AS9 (Prokaryotes > Bacteria > Enterobacteria > Serratia)
The steps and any description are KEGG's general ones. This genome's genes are matched to them by orthology.
Class: Metabolism > Energy metabolism

Reactions
- Succinate + Quinone => Fumarate + Hydroquinone. Quinone + Succinate <=> Hydroquinone + Fumarate (R02164, EC 1.3.5.1). Catalysed by succinate dehydrogenase flavoprotein subunit: SerAS9_1237; succinate dehydrogenase iron-sulfur subunit: SerAS9_1238; succinate dehydrogenase cytochrome b subunit: SerAS9_1235; succinate dehydrogenase membrane anchor subunit: SerAS9_1236; succinate dehydrogenase flavoprotein subunit: SerAS9_0358; succinate dehydrogenase iron-sulfur subunit: SerAS9_0357; succinate dehydrogenase subunit C: SerAS9_0356; succinate dehydrogenase subunit D: SerAS9_0355.
- Ubiquinone + NADH + H+ => Ubiquinol + NAD+. Ubiquinone + NADH + H+ + 4 H+ <=> Ubiquinol + NAD+ + 4 H+ (R11945, EC 7.1.1.2). Catalysed by NADH-quinone oxidoreductase subunit A: SerAS9_3505; NADH-quinone oxidoreductase subunit B: SerAS9_3504; NADH-quinone oxidoreductase subunit E: SerAS9_3502; NADH-quinone oxidoreductase subunit F: SerAS9_3501; NADH-quinone oxidoreductase subunit G: SerAS9_3500; NADH-quinone oxidoreductase subunit H: SerAS9_3499; NADH-quinone oxidoreductase subunit I: SerAS9_3498; NADH-quinone oxidoreductase subunit J: SerAS9_3497; NADH-quinone oxidoreductase subunit K: SerAS9_3496; NADH-quinone oxidoreductase subunit L: SerAS9_3495; NADH-quinone oxidoreductase subunit M: SerAS9_3494; NADH-quinone oxidoreductase subunit N: SerAS9_3493; NADH-quinone oxidoreductase subunit C/D: SerAS9_3503.

Other genes on the map
- SerAS9_1874: NADH dehydrogenase [K03885; EC 1.6.5.9]
- SerAS9_3719: FAD-dependent pyridine nucleotide-disulfide oxidoreductase [K03885; EC 1.6.5.9]
- SerAS9_0999: Protoheme IX farnesyltransferase [K02257; EC 2.5.1.141]
- SerAS9_1000: cytochrome o ubiquinol oxidase subunit IV [K02300]
- SerAS9_1001: cytochrome o ubiquinol oxidase, subunit III [K02299]
- SerAS9_1002: cytochrome o ubiquinol oxidase, subunit I [K02298; EC 7.1.1.3]
- SerAS9_1003: ubiquinol oxidase, subunit II [K02297; EC 7.1.1.3]
- SerAS9_1244: cytochrome bd ubiquinol oxidase subunit I [K00425; EC 7.1.1.7]
- SerAS9_2949: cytochrome bd ubiquinol oxidase subunit I [K00425; EC 7.1.1.7]
- SerAS9_3712: cytochrome bd ubiquinol oxidase subunit I [K00425; EC 7.1.1.7]
- SerAS9_1245: cytochrome d ubiquinol oxidase, subunit II [K00426; EC 7.1.1.7]
- SerAS9_2950: cytochrome d ubiquinol oxidase, subunit II [K00426; EC 7.1.1.7]
- SerAS9_3711: cytochrome d ubiquinol oxidase, subunit II [K00426; EC 7.1.1.7]
- SerAS9_1246: cyd operon protein YbgT [K00424; EC 7.1.1.7]
- SerAS9_5001: ATP synthase subunit alpha [K02111; EC 7.1.2.2, 7.2.2.1]
- SerAS9_5003: ATP synthase F1, beta subunit [K02112; EC 7.1.2.2, 7.2.2.1]
- SerAS9_5002: ATP synthase gamma chain [K02115]
- SerAS9_5000: ATP synthase subunit delta [K02113]
- SerAS9_5004: ATP synthase F1, epsilon subunit [K02114]
- SerAS9_4997: ATP synthase subunit a [K02108]
- SerAS9_4999: ATP synthase subunit b [K02109]
- SerAS9_4998: ATP synthase subunit c [K02110]
- SerAS9_0402: Inorganic pyrophosphatase [K01507; EC 3.6.1.1]
- SerAS9_3747: Polyphosphate kinase [K00937; EC 2.7.4.1]
- SerAS9_2564: polyphosphate kinase 2 [K22468; EC 2.7.4.34]

Modules complete in this genome
- Fumarate reductase, prokaryotes (M00150)
- Cytochrome bd ubiquinol oxidase (M00153)
- NADH:quinone oxidoreductase, prokaryotes (M00144)
- Succinate dehydrogenase, prokaryotes (M00149)
- Cytochrome o ubiquinol oxidase (M00417)
- F-type ATPase, prokaryotes and chloroplasts (M00157)
